Pathway: Phosphonate and phosphinate metabolism - Conger conger (European conger)
KEGG pathway ccog00440
Organism: Conger conger (European conger) (Eukaryotes > Animals > Fishes > other Teleostei)
Genes are placed on KEGG's reference pathway by orthology. The organism may not use every step.
Class: Metabolism > Metabolism of other amino acids

Natural products containing carbon-phosphorous bonds, so-called C-P compounds, are derivatives of phosphonate and phosphinate with substitution of alkyl group for hydrogen of phosphorus-hydrogen bonds. C-P compounds have been found in many organisms, but only protists and bacteria, mostly Actinobacteria, have biosynthetic capacity. A common reaction in the biosynthetic pathway is C-P bond forming reaction from phosphoenolpyruvate (PEP) to phosphonopyruvate (PnPy) catalyzed by PEP phosphomutase. 2-Aminoethylphosphonate (AEP) is the most abundant C-P compound in the natural world. AEP derivatives include phosphonoprotein, phosphonoglycan, and phosphonolipid. Other known C-P compounds are bioactive substances used in medicine (antibiotics) and agriculture (herbicide) such as fosfomycin, FR-33289, rhizocticin, and bialaphos.

## Reactions
* 2-Aminoethylphosphonate => CMP-2-aminoethylphosphonate. CTP + 2-Aminoethylphosphonate <=> Diphosphate + CMP-2-aminoethylphosphonate (R04247, EC 2.7.7.14). Catalysed by ethanolamine-phosphate cytidylyltransferase: pcyt2 (133121642).
* CMP-2-aminoethylphosphonate => Diacylglyceryl-2-aminoethylphosphonate. CMP-2-aminoethylphosphonate + 1,2-Diacyl-sn-glycerol <=> CMP + Diacylglyceryl-2-aminoethylphosphonate (R04920, EC 2.7.8.1). Catalysed by ethanolaminephosphotransferase: selenoi (133128687), 133136324; choline/ethanolamine phosphotransferase: cept1b (133110187), 133138357.
* N-Trimethyl-2-aminoethylphosphonate => CMP-N-trimethyl-2-aminoethylphosphonate. CTP + N-Trimethyl-2-aminoethylphosphonate <=> Diphosphate + CMP-N-trimethyl-2-aminoethylphosphonate (R02590, EC 2.7.7.15). Catalysed by choline-phosphate cytidylyltransferase: 133127755.
* CMP-N-trimethyl-2-aminoethylphosphonate => Diacylglyceryl-N-trimethyl-2-aminoethylphosphonate. CMP-N-trimethyl-2-aminoethylphosphonate + 1,2-Diacyl-sn-glycerol <=> CMP + Diacylglyceryl-N-trimethyl-2-aminoethylphosphonate (R04922, EC 2.7.8.2). Catalysed by diacylglycerol cholinephosphotransferase: chpt1 (133135609); choline/ethanolamine phosphotransferase: cept1b, 133138357.
